One subsystem of AGORA2 Prevotella ruminicola 23, a genome-scale metabolic model of Prevotella ruminicola 23, version 2.01: 874 reactions (part 3 of 5).
Reactions are grouped by the subsystem they have in other AGORA2 strains.

reaction | equation | compartment | EC | gene rule | PMID
Donepezil Metabolite M13 diffusion extracellular to periplasm | Donepezil Metabolite M13 [extracellular] <-> Donepezil Metabolite M13 [periplasm] | several | - | - | -
Glucuronate transport in via proton symport Donepezil Metabolite M13, periplasmatic | Donepezil Metabolite M13 [periplasm] + H+ [periplasm] -> Donepezil Metabolite M13 [cytoplasm] + H+ [cytoplasm] | several | - | - | -
Donepezil Metabolite M14 diffusion extracellular to periplasm | Donepezil Metabolite M14 [extracellular] <-> Donepezil Metabolite M14 [periplasm] | several | - | - | -
Glucuronate transport in via proton symport Donepezil Metabolite M14, periplasmatic | Donepezil Metabolite M14 [periplasm] + H+ [periplasm] -> Donepezil Metabolite M14 [cytoplasm] + H+ [cytoplasm] | several | - | - | -
beta-glucuronidase reaction product export Donepezil Metabolite M9, periplasmatic | Donepezil Metabolite M9 [cytoplasm] -> Donepezil Metabolite M9 [periplasm] | several | - | - | -
Donepezil Metabolite M9 diffusion extracellular to periplasm | Donepezil Metabolite M9 [extracellular] <-> Donepezil Metabolite M9 [periplasm] | several | - | - | -
Etravarine Dihydroxylated Glucuronide diffusion extracellular to periplasm | Etravarine Dihydroxylated Glucuronide [extracellular] <-> Etravarine Dihydroxylated Glucuronide [periplasm] | several | - | - | -
Glucuronate transport in via proton symport Etravarine Dihydroxylated Glucuronide, periplasmatic | Etravarine Dihydroxylated Glucuronide [periplasm] + H+ [periplasm] -> Etravarine Dihydroxylated Glucuronide [cytoplasm] + H+ [cytoplasm] | several | - | - | -
beta-glucuronidase reaction product export Etravarine Dihydroxylated (M4  M5  M6), periplasmatic | Etravarine Dihydroxylated (M4, M5, M6) [cytoplasm] -> Etravarine Dihydroxylated (M4, M5, M6) [periplasm] | several | - | - | -
Etravarine Dihydroxylated (M4, M5, M6) diffusion extracellular to periplasm | Etravarine Dihydroxylated (M4, M5, M6) [extracellular] <-> Etravarine Dihydroxylated (M4, M5, M6) [periplasm] | several | - | - | -
Dihydroxyvoriconazole Glucuronide diffusion extracellular to periplasm | Dihydroxyvoriconazole Glucuronide [extracellular] <-> Dihydroxyvoriconazole Glucuronide [periplasm] | several | - | - | -
Glucuronate transport in via proton symport Dihydroxyvoriconazole Glucuronide, periplasmatic | Dihydroxyvoriconazole Glucuronide [periplasm] + H+ [periplasm] -> Dihydroxyvoriconazole Glucuronide [cytoplasm] + H+ [cytoplasm] | several | - | - | -
beta-glucuronidase reaction product export Dihydroxyvoriconazole, periplasmatic | Dihydroxyvoriconazole [cytoplasm] -> Dihydroxyvoriconazole [periplasm] | several | - | - | -
Dihydroxyvoriconazole diffusion extracellular to periplasm | Dihydroxyvoriconazole [extracellular] <-> Dihydroxyvoriconazole [periplasm] | several | - | - | -
Deoxyuridine diffusion extracellular to periplasm | Deoxyuridine [extracellular] <-> Deoxyuridine [periplasm] | several | - | - | -
deoxyuridine transport in via proton symport, periplasmatic | Deoxyuridine [periplasm] + H+ [periplasm] -> Deoxyuridine [cytoplasm] + H+ [cytoplasm] | several | - | - | -
Dextrorphan O-Glucuronide diffusion extracellular to periplasm | Dextrorphan O-Glucuronide [extracellular] <-> Dextrorphan O-Glucuronide [periplasm] | several | - | - | -
Glucuronate transport in via proton symport Dextrorphan O-Glucuronide, periplasmatic | Dextrorphan O-Glucuronide [periplasm] + H+ [periplasm] -> Dextrorphan O-Glucuronide [cytoplasm] + H+ [cytoplasm] | several | - | - | -
beta-glucuronidase reaction product export Dextrorphan, periplasmatic | Dextrorphan [cytoplasm] -> Dextrorphan [periplasm] | several | - | - | -
Dextrorphan diffusion extracellular to periplasm | Dextrorphan [extracellular] <-> Dextrorphan [periplasm] | several | - | - | -
Efavirenz Glucuronide diffusion extracellular to periplasm | Efavirenz Glucuronide [extracellular] <-> Efavirenz Glucuronide [periplasm] | several | - | - | -
Glucuronate transport in via proton symport Efavirenz Glucuronide, periplasmatic | Efavirenz Glucuronide [periplasm] + H+ [periplasm] -> Efavirenz Glucuronide [cytoplasm] + H+ [cytoplasm] | several | - | - | -
beta-glucuronidase reaction product export Efavirenz, periplasmatic | Efavirenz [cytoplasm] -> Efavirenz [periplasm] | several | - | - | -
Efavirenz diffusion extracellular to periplasm | Efavirenz [extracellular] <-> Efavirenz [periplasm] | several | - | - | -
Eltrombopag Glucuronide (M2) diffusion extracellular to periplasm | Eltrombopag Glucuronide (M2) [extracellular] <-> Eltrombopag Glucuronide (M2) [periplasm] | several | - | - | -
Glucuronate transport in via proton symport Eltrombopag Glucuronide (M2), periplasmatic | Eltrombopag Glucuronide (M2) [periplasm] + H+ [periplasm] -> Eltrombopag Glucuronide (M2) [cytoplasm] + H+ [cytoplasm] | several | - | - | -
Eltrombopag M3 (Glucuronide Conjugate) diffusion extracellular to periplasm | Eltrombopag M3 (Glucuronide Conjugate) [extracellular] <-> Eltrombopag M3 (Glucuronide Conjugate) [periplasm] | several | - | - | -
Glucuronate transport in via proton symport Eltrombopag M3 (Glucuronide Conjugate), periplasmatic | Eltrombopag M3 (Glucuronide Conjugate) [periplasm] + H+ [periplasm] -> Eltrombopag M3 (Glucuronide Conjugate) [cytoplasm] + H+ [cytoplasm] | several | - | - | -
Eltrombopag M4 (Glucuronide Conjugate) diffusion extracellular to periplasm | Eltrombopag M4 (Glucuronide Conjugate) [extracellular] <-> Eltrombopag M4 (Glucuronide Conjugate) [periplasm] | several | - | - | -
Glucuronate transport in via proton symport Eltrombopag M4 (Glucuronide Conjugate), periplasmatic | Eltrombopag M4 (Glucuronide Conjugate) [periplasm] + H+ [periplasm] -> Eltrombopag M4 (Glucuronide Conjugate) [cytoplasm] + H+ [cytoplasm] | several | - | - | -
beta-glucuronidase reaction product export Eltrombopag, periplasmatic | Eltrombopag [cytoplasm] -> Eltrombopag [periplasm] | several | - | - | -
Eltrombopag diffusion extracellular to periplasm | Eltrombopag [extracellular] <-> Eltrombopag [periplasm] | several | - | - | -
17beta-estradiol 3-glucosiduronic acid diffusion extracellular to periplasm | 17beta-estradiol 3-glucosiduronic acid [extracellular] <-> 17beta-estradiol 3-glucosiduronic acid [periplasm] | several | - | - | -
beta-glucuronidase reaction product export estradiol, periplasmatic | Estradiol c [cytoplasm] -> Estradiol c [periplasm] | several | - | - | -
estradiol diffusion extracellular to periplasm | Estradiol c [extracellular] <-> Estradiol c [periplasm] | several | - | - | -
16-Glucuronide-estriol diffusion extracellular to periplasm | 16-Glucuronide-estriol [extracellular] <-> 16-Glucuronide-estriol [periplasm] | several | - | - | -
beta-glucuronidase reaction product export estriol, periplasmatic | Estriol c [cytoplasm] -> Estriol c [periplasm] | several | - | - | -
estriol diffusion extracellular to periplasm | Estriol c [extracellular] <-> Estriol c [periplasm] | several | - | - | -
estrone 3-glucosiduronic acid diffusion extracellular to periplasm | estrone 3-glucosiduronic acid [extracellular] <-> estrone 3-glucosiduronic acid [periplasm] | several | - | - | -
estrone diffusion extracellular to periplasm | Estrone cytosol [extracellular] <-> Estrone cytosol [periplasm] | several | - | - | -
beta-glucuronidase reaction product export estrone, periplasmatic | Estrone cytosol [cytoplasm] -> Estrone cytosol [periplasm] | several | - | - | -
Ezetimibe Glucuronide diffusion extracellular to periplasm | Ezetimibe Glucuronide [extracellular] <-> Ezetimibe Glucuronide [periplasm] | several | - | - | -
Glucuronate transport in via proton symport Ezetimibe Glucuronide, periplasmatic | Ezetimibe Glucuronide [periplasm] + H+ [periplasm] -> Ezetimibe Glucuronide [cytoplasm] + H+ [cytoplasm] | several | - | - | -
beta-glucuronidase reaction product export Ezetimibe, periplasmatic | Ezetimibe [cytoplasm] -> Ezetimibe [periplasm] | several | - | - | -
Ezetimibe diffusion extracellular to periplasm | Ezetimibe [extracellular] <-> Ezetimibe [periplasm] | several | - | - | -
Fe2+ diffusion extracellular to periplasm | Fe2+ [extracellular] <-> Fe2+ [periplasm] | several | - | - | -
iron (II) transport via ABC system, periplasmatic | ATP [cytoplasm] + Fe2+ [periplasm] + H2O [cytoplasm] -> ADP [cytoplasm] + Fe2+ [cytoplasm] + H+ [cytoplasm] + phosphate [cytoplasm] | several | - | - | -
Fe3+ diffusion extracellular to periplasm | Fe3+ [extracellular] <-> Fe3+ [periplasm] | several | - | - | -
iron (III) transport via ABC system, periplasmatic | ATP [cytoplasm] + Fe3+ [periplasm] + H2O [cytoplasm] -> ADP [cytoplasm] + Fe3+ [cytoplasm] + H+ [cytoplasm] + phosphate [cytoplasm] | several | 3.6.3.30 | - | -
Folate diffusion extracellular to periplasm | Folate [extracellular] <-> Folate [periplasm] | several | - | - | -
Folate transport via ECF transporter, periplasmatic | ATP [cytoplasm] + Folate [periplasm] + H2O [cytoplasm] -> ADP [cytoplasm] + Folate [cytoplasm] + H+ [cytoplasm] + phosphate [cytoplasm] | several | - | - | -
Formate diffusion extracellular to periplasm | Formate [extracellular] <-> Formate [periplasm] | several | - | - | -
formate transport via diffusion, periplasmatic | Formate [periplasm] <-> Formate [cytoplasm] | several | - | - | -
D-Fructose diffusion extracellular to periplasm | D-Fructose [extracellular] <-> D-Fructose [periplasm] | several | - | - | -
D-fructose transport in via proton symport reversible, periplasmatic | D-Fructose [periplasm] + H+ [periplasm] <-> D-Fructose [cytoplasm] + H+ [cytoplasm] | several | - | - | -
Fumarate diffusion extracellular to periplasm | Fumarate [extracellular] <-> Fumarate [periplasm] | several | - | - | -
fumarate irreversible transport via symport, periplasmatic | Fumarate [periplasm] + H+ [periplasm] -> Fumarate [cytoplasm] + H+ [cytoplasm] | several | - | - | -
fluvstatin-glucuronide diffusion extracellular to periplasm | fluvstatin-glucuronide [extracellular] <-> fluvstatin-glucuronide [periplasm] | several | - | - | -
Glucuronate transport in via proton symport fluvstatin-glucuronide, periplasmatic | fluvstatin-glucuronide [periplasm] + H+ [periplasm] -> fluvstatin-glucuronide [cytoplasm] + H+ [cytoplasm] | several | - | - | -
des-isopropyl-dihydro-fluvastatin-tetranor-glucuronide diffusion extracellular to periplasm | des-isopropyl-dihydro-fluvastatin-tetranor-glucuronide [extracellular] <-> des-isopropyl-dihydro-fluvastatin-tetranor-glucuronide [periplasm] | several | - | - | -
Glucuronate transport in via proton symport des-isopropyl-dihydro-fluvastatin-tetranor-glucuronide, periplasmatic | des-isopropyl-dihydro-fluvastatin-tetranor-glucuronide [periplasm] + H+ [periplasm] -> des-isopropyl-dihydro-fluvastatin-tetranor-glucuronide [cytoplasm] + H+ [cytoplasm] | several | - | - | -
beta-glucuronidase reaction product export des-isopropyl-dihydro-fluvastatin-tetranor, periplasmatic | des-isopropyl-dihydro-fluvastatin-tetranor [cytoplasm] -> des-isopropyl-dihydro-fluvastatin-tetranor [periplasm] | several | - | - | -
des-isopropyl-dihydro-fluvastatin-tetranor diffusion extracellular to periplasm | des-isopropyl-dihydro-fluvastatin-tetranor [extracellular] <-> des-isopropyl-dihydro-fluvastatin-tetranor [periplasm] | several | - | - | -
beta-glucuronidase reaction product export fluvastatin, periplasmatic | fluvastatin [cytoplasm] -> fluvastatin [periplasm] | several | - | - | -
fluvastatin diffusion extracellular to periplasm | fluvastatin [extracellular] <-> fluvastatin [periplasm] | several | - | - | -
galactitol diffusion extracellular to periplasm | galactitol [extracellular] <-> galactitol [periplasm] | several | - | - | -
Galactitol transport via PEP:Pyr PTS, periplasmatic | galactitol [periplasm] + Phosphoenolpyruvate [cytoplasm] -> Galactitol 1-phosphate [cytoplasm] + Pyruvate [cytoplasm] | several | - | - | -
galacturonate transport in via proton symport, periplasmatic | D-Galacturonate [cytoplasm] + H+ [cytoplasm] <-> D-Galacturonate [periplasm] + H+ [periplasm] | several | - | - | -
D-Galacturonate diffusion extracellular to periplasm | D-Galacturonate [extracellular] <-> D-Galacturonate [periplasm] | several | - | - | -
D-Galactose diffusion extracellular to periplasm | D-Galactose [extracellular] <-> D-Galactose [periplasm] | several | - | - | -
D-galactose transport via ABC system, periplasmatic | ATP [cytoplasm] + D-Galactose [periplasm] + H2O [cytoplasm] -> ADP [cytoplasm] + D-Galactose [cytoplasm] + H+ [cytoplasm] + phosphate [cytoplasm] | several | 3.6.3.17 | - | -
Galactose Transport (Uniport), periplasmatic | D-Galactose [periplasm] <-> D-Galactose [cytoplasm] | several | - | - | -
glycolaldehyde diffusion extracellular to periplasm | glycolaldehyde [extracellular] <-> glycolaldehyde [periplasm] | several | - | - | -
Glycoaldehydye reversible transport, periplasmatic | glycolaldehyde [periplasm] <-> glycolaldehyde [cytoplasm] | several | - | - | -
glucuronide-conjugate of 3-methoxy-acetaminophen diffusion extracellular to periplasm | glucuronide-conjugate of 3-methoxy-acetaminophen [extracellular] <-> glucuronide-conjugate of 3-methoxy-acetaminophen [periplasm] | several | - | - | -
Glucuronate transport in via proton symport glucuronide-conjugate of 3-methoxy-acetaminophen, periplasmatic | glucuronide-conjugate of 3-methoxy-acetaminophen [periplasm] + H+ [periplasm] -> glucuronide-conjugate of 3-methoxy-acetaminophen [cytoplasm] + H+ [cytoplasm] | several | - | - | -
D-glucuronate diffusion extracellular to periplasm | D-glucuronate [extracellular] <-> D-glucuronate [periplasm] | several | - | - | -
glucuronate transport in via proton symport, periplasmatic | D-glucuronate [periplasm] + H+ [periplasm] <-> D-glucuronate [cytoplasm] + H+ [cytoplasm] | several | - | - | -
D-glucose diffusion extracellular to periplasm | D-glucose [extracellular] <-> D-glucose [periplasm] | several | - | - | -
D-glucose transport via ABC system, periplasmatic | ATP [cytoplasm] + D-glucose [periplasm] + H2O [cytoplasm] -> ADP [cytoplasm] + D-glucose [cytoplasm] + H+ [cytoplasm] + phosphate [cytoplasm] | several | 3.6.3.17 | - | -
L-glutamine diffusion extracellular to periplasm | L-glutamine [extracellular] <-> L-glutamine [periplasm] | several | - | - | -
L-glutamine reversible transport via proton symport, periplasmatic | L-glutamine [periplasm] + H+ [periplasm] <-> L-glutamine [cytoplasm] + H+ [cytoplasm] | several | - | - | -
Galantamine Glucuronide diffusion extracellular to periplasm | Galantamine Glucuronide [extracellular] <-> Galantamine Glucuronide [periplasm] | several | - | - | -
Glucuronate transport in via proton symport Galantamine Glucuronide, periplasmatic | Galantamine Glucuronide [periplasm] + H+ [periplasm] -> Galantamine Glucuronide [cytoplasm] + H+ [cytoplasm] | several | - | - | -
beta-glucuronidase reaction product export Galantamine, periplasmatic | Galantamine [cytoplasm] -> Galantamine [periplasm] | several | - | - | -
Galantamine diffusion extracellular to periplasm | Galantamine [extracellular] <-> Galantamine [periplasm] | several | - | - | -
L-glutamate diffusion extracellular to periplasm | L-glutamate [extracellular] <-> L-glutamate [periplasm] | several | - | - | -
L-glutamate transport via proton symport, reversible, periplasmatic | L-glutamate [periplasm] + H+ [periplasm] <-> L-glutamate [cytoplasm] + H+ [cytoplasm] | several | - | - | -
Glycerol diffusion extracellular to periplasm | Glycerol [extracellular] <-> Glycerol [periplasm] | several | - | - | -
Glycerol Transport via Channel, periplasmatic | Glycerol [cytoplasm] <-> Glycerol [periplasm] | several | - | - | -
Glycine diffusion extracellular to periplasm | Glycine [extracellular] <-> Glycine [periplasm] | several | - | - | -
Gemfibrozil 1-O-Beta-Glucuronide diffusion extracellular to periplasm | Gemfibrozil 1-O-Beta-Glucuronide [extracellular] <-> Gemfibrozil 1-O-Beta-Glucuronide [periplasm] | several | - | - | -
Glucuronate transport in via proton symport Gemfibrozil 1-O-Beta-Glucuronide, periplasmatic | Gemfibrozil 1-O-Beta-Glucuronide [periplasm] + H+ [periplasm] -> Gemfibrozil 1-O-Beta-Glucuronide [cytoplasm] + H+ [cytoplasm] | several | - | - | -
M3 Glucuronide diffusion extracellular to periplasm | M3 Glucuronide [extracellular] <-> M3 Glucuronide [periplasm] | several | - | - | -
Glucuronate transport in via proton symport M3 Glucuronide, periplasmatic | M3 Glucuronide [periplasm] + H+ [periplasm] -> M3 Glucuronide [cytoplasm] + H+ [cytoplasm] | several | - | - | -
beta-glucuronidase reaction product export Gemfibrozil M3 (Benzoic Acid Metabolite), periplasmatic | Gemfibrozil M3 (Benzoic Acid Metabolite) [cytoplasm] -> Gemfibrozil M3 (Benzoic Acid Metabolite) [periplasm] | several | - | - | -
Gemfibrozil M3 (Benzoic Acid Metabolite) diffusion extracellular to periplasm | Gemfibrozil M3 (Benzoic Acid Metabolite) [extracellular] <-> Gemfibrozil M3 (Benzoic Acid Metabolite) [periplasm] | several | - | - | -
M2 Glucuronide diffusion extracellular to periplasm | M2 Glucuronide [extracellular] <-> M2 Glucuronide [periplasm] | several | - | - | -
Glucuronate transport in via proton symport M2 Glucuronide, periplasmatic | M2 Glucuronide [periplasm] + H+ [periplasm] -> M2 Glucuronide [cytoplasm] + H+ [cytoplasm] | several | - | - | -
beta-glucuronidase reaction product export Gemfibrozil M2 (Benzyl Alcohol Metabolite), periplasmatic | Gemfibrozil M2 (Benzyl Alcohol Metabolite) [cytoplasm] -> Gemfibrozil M2 (Benzyl Alcohol Metabolite) [periplasm] | several | - | - | -
Gemfibrozil M2 (Benzyl Alcohol Metabolite) diffusion extracellular to periplasm | Gemfibrozil M2 (Benzyl Alcohol Metabolite) [extracellular] <-> Gemfibrozil M2 (Benzyl Alcohol Metabolite) [periplasm] | several | - | - | -
M1 Glucuronide diffusion extracellular to periplasm | M1 Glucuronide [extracellular] <-> M1 Glucuronide [periplasm] | several | - | - | -
Glucuronate transport in via proton symport M1 Glucuronide, periplasmatic | M1 Glucuronide [periplasm] + H+ [periplasm] -> M1 Glucuronide [cytoplasm] + H+ [cytoplasm] | several | - | - | -
beta-glucuronidase reaction product export Gemfibrozil M1 (4-Ring Hydroxylated Metabolite), periplasmatic | Gemfibrozil M1 (4-Ring Hydroxylated Metabolite) [cytoplasm] -> Gemfibrozil M1 (4-Ring Hydroxylated Metabolite) [periplasm] | several | - | - | -
Gemfibrozil M1 (4-Ring Hydroxylated Metabolite) diffusion extracellular to periplasm | Gemfibrozil M1 (4-Ring Hydroxylated Metabolite) [extracellular] <-> Gemfibrozil M1 (4-Ring Hydroxylated Metabolite) [periplasm] | several | - | - | -
beta-glucuronidase reaction product export Gemfibrozil, periplasmatic | Gemfibrozil [cytoplasm] -> Gemfibrozil [periplasm] | several | - | - | -
Gemfibrozil diffusion extracellular to periplasm | Gemfibrozil [extracellular] <-> Gemfibrozil [periplasm] | several | - | - | -
Guanosine diffusion extracellular to periplasm | Guanosine [extracellular] <-> Guanosine [periplasm] | several | - | - | -
Guanosine Transport in via Proton Symport Reversible, periplasmatic | Guanosine [periplasm] + H+ [periplasm] <-> Guanosine [cytoplasm] + H+ [cytoplasm] | several | - | - | -
glucuronide-thiomethyl-acetaminophen conjugate diffusion extracellular to periplasm | glucuronide-thiomethyl-acetaminophen conjugate [extracellular] <-> glucuronide-thiomethyl-acetaminophen conjugate [periplasm] | several | - | - | -
Glucuronate transport in via proton symport glucuronide-thiomethyl-acetaminophen conjugate, periplasmatic | glucuronide-thiomethyl-acetaminophen conjugate [periplasm] + H+ [periplasm] -> glucuronide-thiomethyl-acetaminophen conjugate [cytoplasm] + H+ [cytoplasm] | several | - | - | -
Guanine diffusion extracellular to periplasm | Guanine [extracellular] <-> Guanine [periplasm] | several | - | - | -
guanine transport in via proton symport, periplasmatic | Guanine [periplasm] + H+ [periplasm] -> Guanine [cytoplasm] + H+ [cytoplasm] | several | - | - | -
Water diffusion extracellular to periplasm | H2O [extracellular] <-> H2O [periplasm] | several | - | - | -
H2O Transport via Diffusion, periplasmatic | H2O [periplasm] <-> H2O [cytoplasm] | several | - | - | -
Hydrogen sulfide diffusion extracellular to periplasm | Hydrogen sulfide [extracellular] <-> Hydrogen sulfide [periplasm] | several | - | - | -
Mercury (Hg+2) ABC transporter, periplasmatic | ATP [cytoplasm] + H2O [cytoplasm] + Hg2+ [cytoplasm] -> ADP [cytoplasm] + H+ [cytoplasm] + Hg2+ [periplasm] + phosphate [cytoplasm] | several | - | - | -
Hg2+ diffusion extracellular to periplasm | Hg2+ [extracellular] <-> Hg2+ [periplasm] | several | - | - | -
L-histidine diffusion extracellular to periplasm | L-histidine [extracellular] <-> L-histidine [periplasm] | several | - | - | -
L-histidine reversible transport via proton symport, periplasmatic | H+ [periplasm] + L-histidine [periplasm] <-> H+ [cytoplasm] + L-histidine [cytoplasm] | several | - | - | -
Hesperetin 3,7-Diglucuronide diffusion extracellular to periplasm | Hesperetin 3,7-Diglucuronide [extracellular] <-> Hesperetin 3,7-Diglucuronide [periplasm] | several | - | - | -
Glucuronate transport in via proton symport Hesperetin 3 7-Diglucuronide, periplasmatic | H+ [periplasm] + Hesperetin 3,7-Diglucuronide [periplasm] -> H+ [cytoplasm] + Hesperetin 3,7-Diglucuronide [cytoplasm] | several | - | - | -
Hesperetin 3-O-Glucuronide 7-Sulfate diffusion extracellular to periplasm | Hesperetin 3-O-Glucuronide 7-Sulfate [extracellular] <-> Hesperetin 3-O-Glucuronide 7-Sulfate [periplasm] | several | - | - | -
Glucuronate transport in via proton symport Hesperetin 3-O-Glucuronide 7-Sulfate, periplasmatic | H+ [periplasm] + Hesperetin 3-O-Glucuronide 7-Sulfate [periplasm] -> H+ [cytoplasm] + Hesperetin 3-O-Glucuronide 7-Sulfate [cytoplasm] | several | - | - | -
Hesperetin 3-O-Glucuronide (Aglycone Of Hesperidin) diffusion extracellular to periplasm | Hesperetin 3-O-Glucuronide (Aglycone Of Hesperidin) [extracellular] <-> Hesperetin 3-O-Glucuronide (Aglycone Of Hesperidin) [periplasm] | several | - | - | -
Glucuronate transport in via proton symport Hesperetin 3-O-Glucuronide (Aglycone Of Hesperidin), periplasmatic | H+ [periplasm] + Hesperetin 3-O-Glucuronide (Aglycone Of Hesperidin) [periplasm] -> H+ [cytoplasm] + Hesperetin 3-O-Glucuronide (Aglycone Of Hesperidin) [cytoplasm] | several | - | - | -
beta-glucuronidase reaction product export Hesperetin 3-O-Glucuronide (Aglycone Of Hesperidin), periplasmatic | Hesperetin 3-O-Glucuronide (Aglycone Of Hesperidin) [cytoplasm] -> Hesperetin 3-O-Glucuronide (Aglycone Of Hesperidin) [periplasm] | several | - | - | -
beta-glucuronidase reaction product export Hesperetin 3-O-Sulfate, periplasmatic | Hesperetin 3-O-Sulfate [cytoplasm] -> Hesperetin 3-O-Sulfate [periplasm] | several | - | - | -
Hesperetin 3-O-Sulfate diffusion extracellular to periplasm | Hesperetin 3-O-Sulfate [extracellular] <-> Hesperetin 3-O-Sulfate [periplasm] | several | - | - | -
Hesperetin 7-O-Glucuronide 3-Sulfate diffusion extracellular to periplasm | Hesperetin 7-O-Glucuronide 3-Sulfate [extracellular] <-> Hesperetin 7-O-Glucuronide 3-Sulfate [periplasm] | several | - | - | -
Glucuronate transport in via proton symport Hesperetin 7-O-Glucuronide 3-Sulfate, periplasmatic | H+ [periplasm] + Hesperetin 7-O-Glucuronide 3-Sulfate [periplasm] -> H+ [cytoplasm] + Hesperetin 7-O-Glucuronide 3-Sulfate [cytoplasm] | several | - | - | -
Hesperetin 7-O-Glucuronide (Aglycone Of Hesperidin) diffusion extracellular to periplasm | Hesperetin 7-O-Glucuronide (Aglycone Of Hesperidin) [extracellular] <-> Hesperetin 7-O-Glucuronide (Aglycone Of Hesperidin) [periplasm] | several | - | - | -
Glucuronate transport in via proton symport Hesperetin 7-O-Glucuronide (Aglycone Of Hesperidin), periplasmatic | H+ [periplasm] + Hesperetin 7-O-Glucuronide (Aglycone Of Hesperidin) [periplasm] -> H+ [cytoplasm] + Hesperetin 7-O-Glucuronide (Aglycone Of Hesperidin) [cytoplasm] | several | - | - | -
beta-glucuronidase reaction product export Hesperetin 7-O-Glucuronide (Aglycone Of Hesperidin), periplasmatic | Hesperetin 7-O-Glucuronide (Aglycone Of Hesperidin) [cytoplasm] -> Hesperetin 7-O-Glucuronide (Aglycone Of Hesperidin) [periplasm] | several | - | - | -
beta-glucuronidase reaction product export Hesperetin 7-O-Sulfate, periplasmatic | Hesperetin 7-O-Sulfate [cytoplasm] -> Hesperetin 7-O-Sulfate [periplasm] | several | - | - | -
Hesperetin 7-O-Sulfate diffusion extracellular to periplasm | Hesperetin 7-O-Sulfate [extracellular] <-> Hesperetin 7-O-Sulfate [periplasm] | several | - | - | -
beta-glucuronidase reaction product export Hesperetin, periplasmatic | Hesperetin [cytoplasm] -> Hesperetin [periplasm] | several | - | - | -
Hesperetin diffusion extracellular to periplasm | Hesperetin [extracellular] <-> Hesperetin [periplasm] | several | - | - | -
Hypoxanthine diffusion extracellular to periplasm | Hypoxanthine [extracellular] <-> Hypoxanthine [periplasm] | several | - | - | -
Hypoxanthine transport irreversible, periplasmatic | Hypoxanthine [periplasm] -> Hypoxanthine [cytoplasm] | several | - | - | -
proton diffusion extracellular to periplasm | H+ [extracellular] <-> H+ [periplasm] | several | - | - | -
ibuprofen acyl glucuronide diffusion extracellular to periplasm | ibuprofen acyl glucuronide [extracellular] <-> ibuprofen acyl glucuronide [periplasm] | several | - | - | -
Glucuronate transport in via proton symport ibuprofen acyl glucuronide, periplasmatic | H+ [periplasm] + ibuprofen acyl glucuronide [periplasm] -> H+ [cytoplasm] + ibuprofen acyl glucuronide [cytoplasm] | several | - | - | -
beta-glucuronidase reaction product export ibuprofen-S, periplasmatic | ibuprofen-S [cytoplasm] -> ibuprofen-S [periplasm] | several | - | - | -
ibuprofen-S diffusion extracellular to periplasm | ibuprofen-S [extracellular] <-> ibuprofen-S [periplasm] | several | - | - | -
L-isoleucine diffusion extracellular to periplasm | L-isoleucine [extracellular] <-> L-isoleucine [periplasm] | several | - | - | -
L-isoleucine reversible transport via proton symport, periplasmatic | H+ [periplasm] + L-isoleucine [periplasm] <-> H+ [cytoplasm] + L-isoleucine [cytoplasm] | several | - | - | -
Indomethacin Glucuronide diffusion extracellular to periplasm | Indomethacin Glucuronide [extracellular] <-> Indomethacin Glucuronide [periplasm] | several | - | - | -
Glucuronate transport in via proton symport Indomethacin Glucuronide, periplasmatic | H+ [periplasm] + Indomethacin Glucuronide [periplasm] -> H+ [cytoplasm] + Indomethacin Glucuronide [cytoplasm] | several | - | - | -
beta-glucuronidase reaction product export Indomethacin, periplasmatic | Indomethacin [cytoplasm] -> Indomethacin [periplasm] | several | - | - | -
Indomethacin diffusion extracellular to periplasm | Indomethacin [extracellular] <-> Indomethacin [periplasm] | several | - | - | -
Inosine diffusion extracellular to periplasm | Inosine [extracellular] <-> Inosine [periplasm] | several | - | - | -
Inosine Transport in via Proton Symport, Reversible, periplasmatic | H+ [periplasm] + Inosine [periplasm] <-> H+ [cytoplasm] + Inosine [cytoplasm] | several | - | - | -
Chicory inulin, 30 monosaccharide units (29 fru, 1 glc) on average diffusion extracellular to periplasm | Chicory inulin [extracellular] <-> Chicory inulin [periplasm] | several | - | - | -
Inulin import through ABC transport system, periplasmatic | ATP [cytoplasm] + H2O [cytoplasm] + Chicory inulin [periplasm] -> ADP [cytoplasm] + H+ [cytoplasm] + Chicory inulin [cytoplasm] + phosphate [cytoplasm] | several | - | - | -
Indanyl Glucuronide M1 diffusion extracellular to periplasm | Indanyl Glucuronide M1 [extracellular] <-> Indanyl Glucuronide M1 [periplasm] | several | - | - | -
Glucuronate transport in via proton symport Indanyl Glucuronide M1, periplasmatic | H+ [periplasm] + Indanyl Glucuronide M1 [periplasm] -> H+ [cytoplasm] + Indanyl Glucuronide M1 [cytoplasm] | several | - | - | -
beta-glucuronidase reaction product export Indinavir, periplasmatic | Indinavir [cytoplasm] -> Indinavir [periplasm] | several | - | - | -
Indinavir diffusion extracellular to periplasm | Indinavir [extracellular] <-> Indinavir [periplasm] | several | - | - | -
Isobutyrate, 2-Methylpropanoate diffusion extracellular to periplasm | Isobutyrate, 2-Methylpropanoate [extracellular] <-> Isobutyrate, 2-Methylpropanoate [periplasm] | several | - | - | -
Isobutyrate transport via proton symport, periplasmatic | H+ [periplasm] + Isobutyrate, 2-Methylpropanoate [periplasm] <-> H+ [cytoplasm] + Isobutyrate, 2-Methylpropanoate [cytoplasm] | several | - | - | -
Isocaproate diffusion extracellular to periplasm | Isocaproate [extracellular] <-> Isocaproate [periplasm] | several | - | - | -
Isocaproate transport via proton symport, periplasmatic | H+ [periplasm] + Isocaproate [periplasm] <-> H+ [cytoplasm] + Isocaproate [cytoplasm] | several | - | - | -
Isosorbide 5-Mononitrate 2-Beta-D-Glucuronide diffusion extracellular to periplasm | Isosorbide 5-Mononitrate 2-Beta-D-Glucuronide [extracellular] <-> Isosorbide 5-Mononitrate 2-Beta-D-Glucuronide [periplasm] | several | - | - | -
Glucuronate transport in via proton symport Isosorbide 5-Mononitrate 2-Beta-D-Glucuronide, periplasmatic | H+ [periplasm] + Isosorbide 5-Mononitrate 2-Beta-D-Glucuronide [periplasm] -> H+ [cytoplasm] + Isosorbide 5-Mononitrate 2-Beta-D-Glucuronide [cytoplasm] | several | - | - | -
beta-glucuronidase reaction product export Isosorbide 5-Mononitrate, periplasmatic | Isosorbide 5-Mononitrate [cytoplasm] -> Isosorbide 5-Mononitrate [periplasm] | several | - | - | -
Isosorbide 5-Mononitrate  diffusion extracellular to periplasm | Isosorbide 5-Mononitrate [extracellular] <-> Isosorbide 5-Mononitrate [periplasm] | several | - | - | -
Isovalerate, 3-Methylbutanoate diffusion extracellular to periplasm | Isovalerate, 3-Methylbutanoate [extracellular] <-> Isovalerate, 3-Methylbutanoate [periplasm] | several | - | - | -
Isovalerate transport via proton symport, periplasmatic | H+ [periplasm] + Isovalerate, 3-Methylbutanoate [periplasm] <-> H+ [cytoplasm] + Isovalerate, 3-Methylbutanoate [cytoplasm] | several | - | - | -
Ketoprofen Glucuronide diffusion extracellular to periplasm | Ketoprofen Glucuronide [extracellular] <-> Ketoprofen Glucuronide [periplasm] | several | - | - | -
Glucuronate transport in via proton symport Ketoprofen Glucuronide, periplasmatic | H+ [periplasm] + Ketoprofen Glucuronide [periplasm] -> H+ [cytoplasm] + Ketoprofen Glucuronide [cytoplasm] | several | - | - | -
beta-glucuronidase reaction product export Ketoprofen (2-(3-Benzoylphenyl)Propionic Acid), periplasmatic | Ketoprofen (2-(3-Benzoylphenyl)Propionic Acid) [cytoplasm] -> Ketoprofen (2-(3-Benzoylphenyl)Propionic Acid) [periplasm] | several | - | - | -
Ketoprofen (2-(3-Benzoylphenyl)Propionic Acid) diffusion extracellular to periplasm | Ketoprofen (2-(3-Benzoylphenyl)Propionic Acid) [extracellular] <-> Ketoprofen (2-(3-Benzoylphenyl)Propionic Acid) [periplasm] | several | - | - | -
potassium diffusion extracellular to periplasm | potassium [extracellular] <-> potassium [periplasm] | several | - | - | -
potassium transport via uniport reversible (facilitated diffusion), periplasmatic | potassium [periplasm] <-> potassium [cytoplasm] | several | - | - | -
potassium proton antiporter irreversible, periplasmatic | H+ [periplasm] + potassium [cytoplasm] -> H+ [cytoplasm] + potassium [periplasm] | several | - | - | -
ZN2t4, periplasmatic | H+ [periplasm] + potassium [periplasm] + Zinc [cytoplasm] <-> H+ [cytoplasm] + potassium [cytoplasm] + Zinc [periplasm] | several | - | - | -
Zinc diffusion extracellular to periplasm | Zinc [extracellular] <-> Zinc [periplasm] | several | - | - | -

Subsystem: Transport, periplasmatic